Prephenate biosynthesis in Oceanospirillum sediminis

Class: Metabolic intermediate biosynthesis. Proteins placed by automatic annotation (unreviewed entries).

Sub-pathway: prephenate from chorismate
Step 1 of 1: chorismate mutase (EC 5.4.99.5); prephenate dehydratase (EC 4.2.1.51). Genes: pheA (H4O21_02375, A0A839IJU9)
  chorismate = prephenate [RHEA:13897]
  prephenate + H(+) = 3-phenylpyruvate + CO2 + H2O [RHEA:21648]
